A KEGG organism pathway
Organism: Alteromonas algae (Prokaryotes > Bacteria > other Gammaproteobacteria > Alteromonas)
Projected from a reference pathway through KEGG orthologs, so not all of it need apply to this organism.
Only part of this genome's gene assignments is listed here.

## Genes
  metH (ACOJRU_04880): 5-methyltetrahydrofolate--homocysteine methyltransferase [K00548; EC 2.1.1.13]

Name of this pathway: Cobalamin transport and metabolism - Alteromonas algae
KEGG pathway aale04980
Class: Organismal Systems > Digestive system
